Organism: Lactococcus lactis subsp. lactis Il1403. Proteins placed by automatic annotation (unreviewed entries).

Sub-pathway: AMP from IMP
Step 2 of 2: adenylosuccinate lyase (EC 4.3.2.2). Genes: purB (L88187, Q9CF40)
  N(6)-(1,2-dicarboxyethyl)-AMP = fumarate + AMP [RHEA:16853]
  (2S)-2-[5-amino-1-(5-phospho-beta-D-ribosyl)imidazole-4-carboxamido]succinate = 5-amino-1-(5-phospho-beta-D-ribosyl)imidazole-4-carboxamide + fumarate [RHEA:23920]

Pathway: AMP biosynthesis via de novo pathway (purine metabolism) in Lactococcus lactis subsp. lactis Il1403.
